Entner-Doudoroff pathway in Methylomonas lenta

Class: Carbohydrate metabolism. Proteins placed by automatic annotation (unreviewed entries).

Member: phosphogluconate dehydratase (EC 4.2.1.12). Genes: edd (A1359_08205, A0A177NE29)
  6-phospho-D-gluconate = 2-dehydro-3-deoxy-6-phospho-D-gluconate + H2O [RHEA:17277]
